Solute transport > carrier-mediated transport > MOP superfamily > MATE family > metabolite transporter (DTX)
Chlamydomonas reinhardtii, MapMan bin assignment (PLAZA 5.0)

Identifier: 24.2.4.1.1
Parent bin: Solute transport > carrier-mediated transport > MOP superfamily > MATE family

Genes assigned to this bin (12):
CHLRE_12g499700v5, CHLRE_03g205850v5, CHLRE_01g051211v5, CHLRE_14g610750v5, CHLRE_10g445850v5, CHLRE_12g523250v5, CHLRE_04g213000v5, CHLRE_10g444900v5, CHLRE_01g027764v5, CHLRE_01g014150v5, CHLRE_01g007901v5, CHLRE_14g625350v5
